Pathway: Terpenoid backbone biosynthesis - Gemmata obscuriglobus
KEGG pathway gog00900
Organism: Gemmata obscuriglobus (Prokaryotes > Bacteria > Planctomycetota > Gemmata)
Genes are placed on KEGG's reference pathway by orthology. The organism may not use every step.
Class: Metabolism > Metabolism of terpenoids and polyketides

## C5 isoprenoid biosynthesis, non-mevalonate pathway (module M00096, partly present)
1. D-Glyceraldehyde 3-phosphate + Pyruvate <=> 1-Deoxy-D-xylulose 5-phosphate. Pyruvate + D-Glyceraldehyde 3-phosphate <=> 1-Deoxy-D-xylulose 5-phosphate + CO2 (R05636, EC 2.2.1.7). Catalysed by 1-deoxy-D-xylulose-5-phosphate synthase: dxs (C1280_36035).
2. 1-Deoxy-D-xylulose 5-phosphate => 2-C-Methyl-D-erythritol 4-phosphate. 2-C-Methyl-D-erythritol 4-phosphate + NADP+ <=> 1-Deoxy-D-xylulose 5-phosphate + NADPH + H+ (R05688, EC 1.1.1.267). Catalysed by 1-deoxy-D-xylulose-5-phosphate reductoisomerase: C1280_30060.
3. 2-C-Methyl-D-erythritol 4-phosphate => 4-(Cytidine 5'-diphospho)-2-C-methyl-D-erythritol. 2-C-Methyl-D-erythritol 4-phosphate + CTP <=> 4-(Cytidine 5'-diphospho)-2-C-methyl-D-erythritol + Diphosphate (R05633, EC 2.7.7.60). Catalysed by 2-C-methyl-D-erythritol 4-phosphate cytidylyltransferase: ispD (C1280_17550).
4. 4-(Cytidine 5'-diphospho)-2-C-methyl-D-erythritol => 2-Phospho-4-(cytidine 5'-diphospho)-2-C-methyl-D-erythritol. 4-(Cytidine 5'-diphospho)-2-C-methyl-D-erythritol + ATP <=> 2-Phospho-4-(cytidine 5'-diphospho)-2-C-methyl-D-erythritol + ADP (R05634, EC 2.7.1.148). Catalysed by 4-diphosphocytidyl-2-C-methyl-D-erythritol kinase: ispE (C1280_25610).
5. 2-Phospho-4-(cytidine 5'-diphospho)-2-C-methyl-D-erythritol => 2-C-Methyl-D-erythritol 2,4-cyclodiphosphate. 2-Phospho-4-(cytidine 5'-diphospho)-2-C-methyl-D-erythritol <=> 2-C-Methyl-D-erythritol 2,4-cyclodiphosphate + CMP (R05637, EC 4.6.1.12). Catalysed by 2-C-methyl-D-erythritol 2,4-cyclodiphosphate synthase: ispF (C1280_32935).
6. 2-C-Methyl-D-erythritol 2,4-cyclodiphosphate => 1-Hydroxy-2-methyl-2-butenyl 4-diphosphate. 2-C-Methyl-D-erythritol 2,4-cyclodiphosphate + 2 Reduced ferredoxin <=> 1-Hydroxy-2-methyl-2-butenyl 4-diphosphate + H2O + 2 Oxidized ferredoxin (R08689, EC 1.17.7.1). Catalysed by (E)-4-hydroxy-3-methylbut-2-enyl-diphosphate synthase: C1280_21445. Alternatively: 1-Hydroxy-2-methyl-2-butenyl 4-diphosphate + H2O + Oxidized flavodoxin <=> 2-C-Methyl-D-erythritol 2,4-cyclodiphosphate + Reduced flavodoxin (R10859, EC 1.17.7.3). Catalysed by (E)-4-hydroxy-3-methylbut-2-enyl-diphosphate synthase: C1280_21445.
7. 1-Hydroxy-2-methyl-2-butenyl 4-diphosphate => Isopentenyl diphosphate. 1-Hydroxy-2-methyl-2-butenyl 4-diphosphate + 2 Reduced ferredoxin + 2 H+ <=> Isopentenyl diphosphate + 2 Oxidized ferredoxin + H2O (R05884, EC 1.17.7.4). Catalysed by 4-hydroxy-3-methylbut-2-en-1-yl diphosphate reductase: C1280_12350.
8. Isopentenyl diphosphate <=> Dimethylallyl diphosphate. Reaction R01123. No gene is listed for this step.

## C10-C20 isoprenoid biosynthesis, bacteria (module M00364, partly present)
1. Dimethylallyl diphosphate + Isopentenyl diphosphate => Geranyl diphosphate. Dimethylallyl diphosphate + Isopentenyl diphosphate <=> Diphosphate + Geranyl diphosphate (R01658, EC 2.5.1.1). Catalysed by geranylgeranyl diphosphate synthase, type II: C1280_36040.
2. Geranyl diphosphate + Isopentenyl diphosphate => trans,trans-Farnesyl diphosphate. Geranyl diphosphate + Isopentenyl diphosphate <=> Diphosphate + trans,trans-Farnesyl diphosphate (R02003, EC 2.5.1.10). Catalysed by geranylgeranyl diphosphate synthase, type II: C1280_36040.
3. trans,trans-Farnesyl diphosphate + Isopentenyl diphosphate => Geranylgeranyl diphosphate. trans,trans-Farnesyl diphosphate + Isopentenyl diphosphate <=> Diphosphate + Geranylgeranyl diphosphate (R02061, EC 2.5.1.29). Catalysed by geranylgeranyl diphosphate synthase, type II: C1280_36040.

## Further reactions
* Acetyl-CoA <=> Acetoacetyl-CoA. 2 Acetyl-CoA <=> CoA + Acetoacetyl-CoA (R00238, EC 2.3.1.9). Catalysed by acetyl-CoA C-acetyltransferase: C1280_04310.
* trans-Anhydromevalonate 5-phosphate => Isopentenyl phosphate. trans-Anhydromevalonate 5-phosphate <=> Isopentenyl phosphate + CO2 (R12895, EC 4.1.1.126). Catalysed by flavin prenyltransferase: C1280_17395.
* 1-Hydroxy-2-methyl-2-butenyl 4-diphosphate => Dimethylallyl diphosphate. Dimethylallyl diphosphate + 2 Oxidized ferredoxin + H2O <=> 1-Hydroxy-2-methyl-2-butenyl 4-diphosphate + 2 Reduced ferredoxin + 2 H+ (R08210, EC 1.17.7.4). Catalysed by 4-hydroxy-3-methylbut-2-en-1-yl diphosphate reductase: C1280_12350.
* trans,trans-Farnesyl diphosphate => di-trans,poly-cis-Undecaprenyl diphosphate. trans,trans-Farnesyl diphosphate + 8 Isopentenyl diphosphate <=> di-trans,poly-cis-Undecaprenyl diphosphate + 8 Diphosphate (R06447, EC 2.5.1.31). Catalysed by undecaprenyl diphosphate synthase: uppS (C1280_19930).
* trans,trans-Farnesyl diphosphate => all-trans-Octaprenyl diphosphate. trans,trans-Farnesyl diphosphate + 5 Isopentenyl diphosphate <=> all-trans-Octaprenyl diphosphate + 5 Diphosphate (R09248, EC 2.5.1.90). Catalysed by octaprenyl-diphosphate synthase: C1280_36645.
* S-Farnesyl protein => Protein C-terminal S-farnesyl-L-cysteine. S-Farnesyl protein + H2O <=> Protein C-terminal S-farnesyl-L-cysteine + Peptide (R09845, EC 3.4.24.84). Catalysed by STE24 endopeptidase: C1280_25685.
